N(7)-methylguanine-tRNA biosynthesis in Enterobacillus tribolii

Class: tRNA modification. Proteins placed by automatic annotation (unreviewed entries).

Member: tRNA (guanine(46)-N(7))-methyltransferase (EC 2.1.1.33). Genes: trmB (C8D90_102406, A0A370R1Y8)
  guanosine(46) in tRNA + S-adenosyl-L-methionine = N(7)-methylguanosine(46) in tRNA + S-adenosyl-L-homocysteine [RHEA:42708]
